Taurine and hypotaurine metabolism - Mesorhizobium jarvisii
KEGG pathway mjr00430
Organism: Mesorhizobium jarvisii (Prokaryotes > Bacteria > Alphaproteobacteria > Mesorhizobium)
Derived from the reference map by orthology, which does not show that the pathway is active here.
Class: Metabolism > Metabolism of other amino acids

[Reactions]
* Acetyl phosphate <=> Acetate. ATP + Acetate <=> ADP + Acetyl phosphate (R00315, EC 2.7.2.1). Catalysed by acetate kinase: EB229_15315.
* L-Glutamate => 2-Oxoglutarate. L-Glutamate + NAD+ + H2O <=> 2-Oxoglutarate + Ammonia + NADH + H+ (R00243, EC 1.4.1.2). Catalysed by glutamate dehydrogenase: EB229_05940.
* Taurine => 5-L-Glutamyl-taurine. (5-L-Glutamyl)-peptide + Taurine <=> Peptide + 5-L-Glutamyl-taurine (R01687, EC 2.3.2.2). Catalysed by gamma-glutamyltranspeptidase / glutathione hydrolase: ggt (EB229_03345), ggt (EB229_33910).
* L-Alanine <=> Pyruvate. L-Alanine + NAD+ + H2O <=> Pyruvate + Ammonia + NADH + H+ (R00396, EC 1.4.1.1). Catalysed by alanine dehydrogenase: ald (EB229_23415).
